Pathway: Arginine and proline metabolism - Pseudomonas knackmussii
KEGG pathway pkc00330
Organism: Pseudomonas knackmussii (Prokaryotes > Bacteria > other Gammaproteobacteria > Pseudomonas)
The steps and any description are KEGG's general ones. This genome's genes are matched to them by orthology.
Class: Metabolism > Amino acid metabolism

Arginine succinyltransferase pathway, arginine => glutamate (module M00879, complete in this genome)
1) L-Arginine => N2-Succinyl-L-arginine. Succinyl-CoA + L-Arginine <=> CoA + N2-Succinyl-L-arginine (R00832, EC 2.3.1.109). Catalysed by arginine N-succinyltransferase: astA (PKB_1593), aruG (PKB_1594).
2) N2-Succinyl-L-arginine => N2-Succinyl-L-ornithine. N2-Succinyl-L-arginine + 2 H2O <=> N2-Succinyl-L-ornithine + CO2 + 2 Ammonia (R04189, EC 3.5.3.23). Catalysed by succinylarginine dihydrolase: astb1 (PKB_1596).
3) N2-Succinyl-L-ornithine => N-Succinyl-L-glutamate 5-semialdehyde. N2-Succinyl-L-ornithine + 2-Oxoglutarate <=> N-Succinyl-L-glutamate 5-semialdehyde + L-Glutamate (R04217, EC 2.6.1.81). Catalysed by succinylornithine aminotransferase: aruC (PKB_1592).
4) N-Succinyl-L-glutamate 5-semialdehyde => N-Succinyl-L-glutamate. N-Succinyl-L-glutamate 5-semialdehyde + NAD+ + H2O <=> N-Succinyl-L-glutamate + NADH + H+ (R05049, EC 1.2.1.71). Catalysed by succinylglutamic semialdehyde dehydrogenase: astD (PKB_1595).
5) N-Succinyl-L-glutamate => L-Glutamate. N-Succinyl-L-glutamate + H2O <=> L-Glutamate + Succinate (R00411, EC 3.5.1.96). Catalysed by succinylglutamate desuccinylase: astE (PKB_1599).

Polyamine biosynthesis, arginine => agmatine => putrescine => spermidine (module M00133, complete in this genome)
1) L-Arginine => Agmatine. L-Arginine <=> Agmatine + CO2 (R00566, EC 4.1.1.19). Catalysed by arginine decarboxylase: PKB_2003; arginine decarboxylase: speA (PKB_5157).
2) Agmatine => Putrescine. Agmatine + H2O <=> Putrescine + Urea (R01157, EC 3.5.3.11). Catalysed by agmatinase: PKB_2336, speB (PKB_5162).
3) New starting compound: S-Adenosyl-L-methionine => S-Adenosylmethioninamine. S-Adenosyl-L-methionine + H+ <=> S-Adenosylmethioninamine + CO2 (R00178, EC 4.1.1.50). Catalysed by S-adenosylmethionine decarboxylase: speD (PKB_4777).
4) S-Adenosylmethioninamine + Putrescine => Spermidine. S-Adenosylmethioninamine + Putrescine <=> 5'-Methylthioadenosine + Spermidine (R01920, EC 2.5.1.16). Catalysed by spermidine synthase: speE (PKB_1894).

Proline biosynthesis, glutamate => proline (module M00015, complete in this genome)
1) L-Glutamate => L-Glutamyl 5-phosphate. ATP + L-Glutamate <=> ADP + L-Glutamyl 5-phosphate (R00239, EC 2.7.2.11). Catalysed by glutamate 5-kinase: proB (PKB_4805).
2) L-Glutamyl 5-phosphate => L-Glutamate 5-semialdehyde. L-Glutamate 5-semialdehyde + Orthophosphate + NADP+ <=> L-Glutamyl 5-phosphate + NADPH + H+ (R03313, EC 1.2.1.41). Catalysed by glutamate-5-semialdehyde dehydrogenase: proA (PKB_0708).
3) L-Glutamate 5-semialdehyde <=> (S)-1-Pyrroline-5-carboxylate. L-Glutamate 5-semialdehyde <=> (S)-1-Pyrroline-5-carboxylate + H2O (R03314). Non-enzymatic.
4) (S)-1-Pyrroline-5-carboxylate <=> L-Proline. L-Proline + NADP+ <=> (S)-1-Pyrroline-5-carboxylate + NADPH + H+ (R01251, EC 1.5.1.2). Catalysed by pyrroline-5-carboxylate reductase: proC (PKB_0413).

Proline degradation, proline => glutamate (module M00970, complete in this genome)
1) L-Proline => (S)-1-Pyrroline-5-carboxylate. L-Proline + Quinone <=> (S)-1-Pyrroline-5-carboxylate + Hydroquinone (R01253, EC 1.5.5.2). Catalysed by RHH-type transcriptional regulator, proline utilization regulon repressor / proline dehydrogenase / delta 1-pyrroline-5-carboxylate dehydrogenase: putA (PKB_4223).
2) (S)-1-Pyrroline-5-carboxylate <=> L-Glutamate 5-semialdehyde. L-Glutamate 5-semialdehyde <=> (S)-1-Pyrroline-5-carboxylate + H2O (R03314). Non-enzymatic.
3) L-Glutamate 5-semialdehyde => L-Glutamate. L-Glutamate 5-semialdehyde + NADP+ + H2O <=> L-Glutamate + NADPH + H+ (R13148, EC 1.2.1.88). Catalysed by RHH-type transcriptional regulator, proline utilization regulon repressor / proline dehydrogenase / delta 1-pyrroline-5-carboxylate dehydrogenase: putA.

GABA biosynthesis, prokaryotes, putrescine => GABA (module M00136, partly present)
1) Putrescine => gamma-L-Glutamylputrescine. Reaction R07414. No gene is listed for this step.
2) gamma-L-Glutamylputrescine => gamma-Glutamyl-gamma-aminobutyraldehyde. gamma-L-Glutamylputrescine + H2O + Oxygen <=> gamma-Glutamyl-gamma-aminobutyraldehyde + Ammonia + Hydrogen peroxide (R07415, EC 1.4.3.-). Catalysed by gamma-glutamylputrescine oxidase: PKB_2450, puub1 (PKB_1801), PKB_5740, puub5 (PKB_5646), PKB_0518, PKB_2192, puub3 (PKB_2318).
3) gamma-Glutamyl-gamma-aminobutyraldehyde => 4-(L-gamma-Glutamylamino)butanoate. gamma-Glutamyl-gamma-aminobutyraldehyde + NAD+ + H2O <=> 4-(L-gamma-Glutamylamino)butanoate + NADH + H+ (R07417, EC 1.2.1.99). Catalysed by 4-(gamma-glutamylamino)butanal dehydrogenase: puuc1 (PKB_0176). Alternatively: gamma-Glutamyl-gamma-aminobutyraldehyde + NADP+ + H2O <=> 4-(L-gamma-Glutamylamino)butanoate + NADPH + H+ (R07418, EC 1.2.1.99). Catalysed by 4-(gamma-glutamylamino)butanal dehydrogenase: puuc1.
4) 4-(L-gamma-Glutamylamino)butanoate => 4-Aminobutanoate. Reaction R07419. No gene is listed for this step.

GABA biosynthesis, eukaryotes, putrescine => GABA (module M00135, partly present)
1) Putrescine => N-Acetylputrescine. Reaction R01156. No gene is listed for this step.
2) N-Acetylputrescine => N4-Acetylaminobutanal. N-Acetylputrescine + H2O + Oxygen <=> N4-Acetylaminobutanal + Ammonia + Hydrogen peroxide (R04025, EC 1.4.3.4). Catalysed by monoamine oxidase: PKB_0440.
3) N4-Acetylaminobutanal => 4-Acetamidobutanoate. N4-Acetylaminobutanal + NAD+ + H2O <=> 4-Acetamidobutanoate + NADH + H+ (R05050, EC 1.2.1.3). Catalysed by aldehyde dehydrogenase (NAD+): PKB_0125, dhas5 (PKB_3294).
4) 4-Acetamidobutanoate => 4-Aminobutanoate. Reaction R01987. No gene is listed for this step.

Further reactions
- (S)-1-Pyrroline-5-carboxylate <=> L-Proline. L-Proline + NAD+ <=> (S)-1-Pyrroline-5-carboxylate + NADH + H+ (R01248, EC 1.5.1.2). Catalysed by pyrroline-5-carboxylate reductase: proC.
- L-Ornithine => Putrescine. L-Ornithine <=> Putrescine + CO2 (R00670, EC 4.1.1.17). Catalysed by ornithine decarboxylase: speF (PKB_0851), speC (PKB_4710).
- 4-Guanidinobutanamide => 4-Guanidinobutanoate. 4-Guanidinobutanamide + H2O <=> 4-Guanidinobutanoate + Ammonia (R03180, EC 3.5.1.4). Catalysed by amidase: PKB_0335, PKB_3031, amiE (PKB_2664), PKB_3324, PKB_5772, PKB_5773.
- 4-Guanidinobutanoate <=> 4-Aminobutanoate. 4-Guanidinobutanoate + H2O <=> 4-Aminobutanoate + Urea (R01990, EC 3.5.3.7). Catalysed by guanidinobutyrase: AGMAT (PKB_3994).
- L-Arginine => 5-Guanidino-2-oxopentanoate. L-Arginine + Pyruvate <=> 5-Guanidino-2-oxopentanoate + L-Alanine (R08197, EC 2.6.1.84). Catalysed by arginine:pyruvate transaminase: aspc1 (PKB_0124), PKB_4718.
- 5-Guanidino-2-oxopentanoate => 4-Guanidinobutanal. 5-Guanidino-2-oxopentanoate <=> 4-Guanidinobutanal + CO2 (R03178, EC 4.1.1.75). Catalysed by 5-guanidino-2-oxopentanoate decarboxylase: PKB_0123.
- 4-Guanidinobutanal => 4-Guanidinobutanoate. 4-Guanidinobutanal + NAD+ + H2O <=> 4-Guanidinobutanoate + NADH + H+ (R03177, EC 1.2.1.54). Catalysed by 4-guanidinobutyraldehyde dehydrogenase / NAD-dependent aldehyde dehydrogenase: puuc3 (PKB_5073), puuc5 (PKB_5650).
- Agmatine => N-Carbamoylputrescine. Agmatine + H2O <=> N-Carbamoylputrescine + Ammonia (R01416, EC 3.5.3.12). Catalysed by agmatine deiminase: agua1 (PKB_2583), agua3 (PKB_5599).
- N-Carbamoylputrescine => Putrescine. N-Carbamoylputrescine + H2O <=> Putrescine + CO2 + Ammonia (R01152, EC 3.5.1.53). Catalysed by N-carbamoylputrescine amidase: aguB (PKB_2582).
- 4-Aminobutyraldehyde => 4-Aminobutanoate. 4-Aminobutyraldehyde + NADP+ + H2O <=> 4-Aminobutanoate + NADPH + H+ (R01986, EC 1.2.1.3). Catalysed by aldehyde dehydrogenase (NAD+): PKB_0125, dhas5.
- 4-Aminobutyraldehyde => 4-Aminobutanoate. 4-Aminobutyraldehyde + NAD+ + H2O <=> 4-Aminobutanoate + NADH + H+ (R02549, EC 1.2.1.19, 1.2.1.3, 1.2.1.-). Catalysed by aldehyde dehydrogenase (NAD+): PKB_0125, dhas5; aminobutyraldehyde dehydrogenase: prr5 (PKB_1908), prr1 (PKB_1111), prr3 (PKB_1116); 4-guanidinobutyraldehyde dehydrogenase / NAD-dependent aldehyde dehydrogenase: puuc3, puuc5.
- Putrescine => 4-Aminobutyraldehyde. Putrescine + Pyruvate <=> 4-Aminobutyraldehyde + L-Alanine (R08714, EC 2.6.1.113). Catalysed by putrescine---pyruvate transaminase: GABA-TP1 (PKB_2416), GABA-TP1 (PKB_5593), PKB_0177.
- Creatine => Urea + Sarcosine. Creatine + H2O <=> Sarcosine + Urea (R01566, EC 3.5.3.3). Catalysed by creatinase: PKB_0197.
- Creatinine <=> Creatine. Creatinine + H2O <=> Creatine (R01884, EC 3.5.2.10). Catalysed by creatinine amidohydrolase: crna3 (PKB_2172), crna1 (PKB_0191).
- Creatinine => N-Methylhydantoin. Creatinine + H2O <=> N-Methylhydantoin + Ammonia (R02922, EC 3.5.4.21). Catalysed by cytosine/creatinine deaminase: codA (PKB_0956).
- N-Methylhydantoin <=> N-Carbamoylsarcosine. ATP + N-Methylhydantoin + 2 H2O <=> ADP + Orthophosphate + N-Carbamoylsarcosine (R03187, EC 3.5.2.14). Catalysed by N-methylhydantoinase A: hyuA (PKB_2712); N-methylhydantoinase B: PKB_2713.
- L-Glutamate 5-semialdehyde => L-Glutamate. L-Glutamate 5-semialdehyde + NAD+ + H2O <=> L-Glutamate + NADH + H+ (R00245, EC 1.2.1.88). Catalysed by RHH-type transcriptional regulator, proline utilization regulon repressor / proline dehydrogenase / delta 1-pyrroline-5-carboxylate dehydrogenase: putA.
- (S)-1-Pyrroline-5-carboxylate => L-Glutamate. (S)-1-Pyrroline-5-carboxylate + NAD+ + 2 H2O <=> L-Glutamate + NADH + H+ (R00707, EC 1.2.1.88). Catalysed by RHH-type transcriptional regulator, proline utilization regulon repressor / proline dehydrogenase / delta 1-pyrroline-5-carboxylate dehydrogenase: putA.
- L-1-Pyrroline-3-hydroxy-5-carboxylate => Hydroxyproline. Hydroxyproline + NAD+ <=> L-1-Pyrroline-3-hydroxy-5-carboxylate + NADH + H+ (R03291, EC 1.5.1.2). Catalysed by pyrroline-5-carboxylate reductase: proC.
- L-1-Pyrroline-3-hydroxy-5-carboxylate => Hydroxyproline. Hydroxyproline + NADP+ <=> L-1-Pyrroline-3-hydroxy-5-carboxylate + NADPH + H+ (R03293, EC 1.5.1.2). Catalysed by pyrroline-5-carboxylate reductase: proC.
- L-4-Hydroxyglutamate semialdehyde => L-erythro-4-Hydroxyglutamate. L-erythro-4-Hydroxyglutamate + NADH + H+ <=> L-4-Hydroxyglutamate semialdehyde + NAD+ + H2O (R05051, EC 1.2.1.88). Catalysed by RHH-type transcriptional regulator, proline utilization regulon repressor / proline dehydrogenase / delta 1-pyrroline-5-carboxylate dehydrogenase: putA.
- L-erythro-4-Hydroxyglutamate => (4R)-4-Hydroxy-2-oxoglutarate. L-erythro-4-Hydroxyglutamate + 2-Oxoglutarate <=> (4R)-4-Hydroxy-2-oxoglutarate + L-Glutamate (R05052, EC 2.6.1.1). Catalysed by aspartate aminotransferase: phhC (PKB_3954).
- L-1-Pyrroline-3-hydroxy-5-carboxylate => L-erythro-4-Hydroxyglutamate. L-1-Pyrroline-3-hydroxy-5-carboxylate + NAD+ + 2 H2O <=> L-erythro-4-Hydroxyglutamate + NADH + H+ (R04444, EC 1.2.1.88). Catalysed by RHH-type transcriptional regulator, proline utilization regulon repressor / proline dehydrogenase / delta 1-pyrroline-5-carboxylate dehydrogenase: putA.
- L-1-Pyrroline-3-hydroxy-5-carboxylate => L-erythro-4-Hydroxyglutamate. L-1-Pyrroline-3-hydroxy-5-carboxylate + NADP+ + 2 H2O <=> L-erythro-4-Hydroxyglutamate + NADPH + H+ (R04445, EC 1.2.1.88). Catalysed by RHH-type transcriptional regulator, proline utilization regulon repressor / proline dehydrogenase / delta 1-pyrroline-5-carboxylate dehydrogenase: putA.
- Peptide => L-Proline. Peptide + H2O <=> L-Proline + Peptide (R00135, EC 3.4.11.5). Catalysed by proline iminopeptidase: pip (PKB_5384).

Compounds on the reference map, across all species
Peptide; S-Adenosyl-L-methionine; Pyruvate; L-Glutamate; Glyoxylate; L-Arginine; L-Ornithine; Urea; Putrescine; L-Proline; Agmatine; Sarcosine; p-Coumaroyl-CoA; Creatine; Spermidine; 4-Aminobutanoate; Feruloyl-CoA; 5-Aminopentanoate; N-Carbamoylputrescine; L-Aspartate 4-semialdehyde; Nitric oxide; 4-Aminobutyraldehyde; Guanidinoacetate; Spermine; D-Proline; Creatinine; Homocarnosine; 1,3-Diaminopropane; 4-Guanidinobutanoate; N-Carbamoylsarcosine; 5-Amino-2-oxopentanoic acid; S-Adenosylmethioninamine; Hydroxyproline; L-Glutamate 5-semialdehyde; N-Acetyl-L-glutamate 5-semialdehyde; Nopaline; Phosphocreatine; N-Methylhydantoin; 4-Guanidinobutanal; N-Acetylputrescine; 4-Acetamidobutanoate; 4-Guanidinobutanamide; Phosphoguanidinoacetate; L-Glutamyl 5-phosphate; N2-Succinyl-L-arginine; Norspermidine; N2-Succinyl-L-ornithine; 1-Pyrroline-2-carboxylate; 5-Guanidino-2-oxopentanoate; (S)-1-Pyrroline-5-carboxylate; Octopine; L-1-Pyrroline-3-hydroxy-5-carboxylate; trans-3-Hydroxy-L-proline; N-Succinyl-L-glutamate; N-Succinyl-L-glutamate 5-semialdehyde; N(omega)-Hydroxyarginine; N4-Acetylaminobutanal; L-4-Hydroxyglutamate semialdehyde; L-Arginine phosphate; (4R)-4-Hydroxy-2-oxoglutarate; L-erythro-4-Hydroxyglutamate; Feruloylputrescine; gamma-L-Glutamylputrescine; gamma-Glutamyl-gamma-aminobutyraldehyde; 4-(L-gamma-Glutamylamino)butanoate; Carboxyspermidine; Carboxynorspermidine; p-Coumaroylputrescine; cis-3-Hydroxy-L-proline

Modules complete in this genome
- Polyamine biosynthesis, arginine => agmatine => putrescine => spermidine (M00133)
- Proline biosynthesis, glutamate => proline (M00015)
- Arginine succinyltransferase pathway, arginine => glutamate (M00879)
- Proline degradation, proline => glutamate (M00970)

Related pathways
- Citrate cycle (TCA cycle); Arginine biosynthesis; Alanine, aspartate and glutamate metabolism; Glycine, serine and threonine metabolism; Cysteine and methionine metabolism; Lysine degradation; beta-Alanine metabolism; D-Amino acid metabolism; Glutathione metabolism; Glyoxylate and dicarboxylate metabolism; Butanoate metabolism; Pantothenate and CoA biosynthesis
